# Histidine metabolism - Geomonas paludis
KEGG pathway gpl00340
Organism: Geomonas paludis (Prokaryotes > Bacteria > Thermodesulfobacteriota > Geomonas)
The steps and any description are KEGG's general ones. This genome's genes are matched to them by orthology.
Class: Metabolism > Amino acid metabolism

## Histidine biosynthesis, PRPP => histidine (module M00026, partly present)
Step 1: 5-Phospho-alpha-D-ribose 1-diphosphate <=> 1-(5-Phospho-D-ribosyl)-ATP. 1-(5-Phospho-D-ribosyl)-ATP + Diphosphate <=> ATP + 5-Phospho-alpha-D-ribose 1-diphosphate (R01071, EC 2.4.2.17). Catalysed by ATP phosphoribosyltransferase: hisG (M1B72_02080), hisG (M1B72_18050); ATP phosphoribosyltransferase regulatory subunit: M1B72_18940.
Step 2: 1-(5-Phospho-D-ribosyl)-ATP => Phosphoribosyl-AMP. 1-(5-Phospho-D-ribosyl)-ATP + H2O <=> Phosphoribosyl-AMP + Diphosphate (R04035, EC 3.6.1.31). Catalysed by phosphoribosyl-ATP pyrophosphohydrolase: M1B72_02110.
Step 3: Phosphoribosyl-AMP => 5-(5-Phospho-D-ribosylaminoformimino)-1-(5-phosphoribosyl)-imidazole-4-carboxamide. Phosphoribosyl-AMP + H2O <=> 5-(5-Phospho-D-ribosylaminoformimino)-1-(5-phosphoribosyl)-imidazole-4-carboxamide (R04037, EC 3.5.4.19). Catalysed by phosphoribosyl-AMP cyclohydrolase: hisI (M1B72_18055).
Step 4: 5-(5-Phospho-D-ribosylaminoformimino)-1-(5-phosphoribosyl)-imidazole-4-carboxamide <=> N-(5'-Phospho-D-1'-ribulosylformimino)-5-amino-1-(5''-phospho-D-ribosyl)-4-imidazolecarboxamide (R04640, EC 5.3.1.16). Catalysed by phosphoribosylformimino-5-aminoimidazole carboxamide ribotide isomerase: hisA (M1B72_02100).
Step 5: N-(5'-Phospho-D-1'-ribulosylformimino)-5-amino-1-(5''-phospho-D-ribosyl)-4-imidazolecarboxamide => D-erythro-1-(Imidazol-4-yl)glycerol 3-phosphate. N-(5'-Phospho-D-1'-ribulosylformimino)-5-amino-1-(5''-phospho-D-ribosyl)-4-imidazolecarboxamide + L-Glutamine <=> D-erythro-1-(Imidazol-4-yl)glycerol 3-phosphate + 1-(5'-Phosphoribosyl)-5-amino-4-imidazolecarboxamide + L-Glutamate (R04558, EC 4.3.2.10). Catalysed by imidazole glycerol-phosphate synthase subunit HisF: M1B72_01985, hisF (M1B72_02105), M1B72_07995; imidazole glycerol-phosphate synthase subunit HisH: hisH (M1B72_01980), hisH (M1B72_02095), hisH (M1B72_07990).
Step 6: D-erythro-1-(Imidazol-4-yl)glycerol 3-phosphate => 3-(Imidazol-4-yl)-2-oxopropyl phosphate. D-erythro-1-(Imidazol-4-yl)glycerol 3-phosphate <=> 3-(Imidazol-4-yl)-2-oxopropyl phosphate + H2O (R03457, EC 4.2.1.19). Catalysed by imidazoleglycerol-phosphate dehydratase: hisB (M1B72_02090).
Step 7: 3-(Imidazol-4-yl)-2-oxopropyl phosphate <=> L-Histidinol phosphate. L-Histidinol phosphate + 2-Oxoglutarate <=> 3-(Imidazol-4-yl)-2-oxopropyl phosphate + L-Glutamate (R03243, EC 2.6.1.9). Catalysed by histidinol-phosphate aminotransferase: hisC (M1B72_20770).
Step 8: L-Histidinol phosphate => L-Histidinol. Reaction R03013. No gene is listed for this step.
Step 9: L-Histidinol => L-Histidinal. L-Histidinol + NAD+ <=> L-Histidinal + NADH + H+ (R03012, EC 1.1.1.23). Catalysed by histidinol dehydrogenase: hisD (M1B72_02085).
Step 10: L-Histidinal => L-Histidine. L-Histidinal + H2O + NAD+ <=> L-Histidine + NADH + H+ (R01163, EC 1.1.1.23). Catalysed by histidinol dehydrogenase: hisD.

## Further reactions
  L-Histidine => Urocanate. L-Histidine <=> Urocanate + Ammonia (R01168, EC 4.3.1.3). Catalysed by histidine ammonia-lyase: M1B72_21840.
  L-Histidine => Hercynine. L-Histidine + 3 S-Adenosyl-L-methionine + H+ <=> Hercynine + 3 S-Adenosyl-L-homocysteine (R01169, EC 2.1.1.44). Catalysed by L-histidine Nalpha-methyltransferase: egtD (M1B72_07775).
